Carbohydrate-active enzymes of one genome, by CAZy family (locus or protein name [GenBank protein]).
Glycoside Hydrolases (GH) in 11 proteins; GlycosylTransferases (GT) in 23 proteins; Carbohydrate Esterases (CE) in 1 proteins; Carbohydrate-Binding Modules (CBM) in 1 proteins

GH1
  Lh8627_06590 (fragment) [AUJ28070.1]
GH2
  Lh8627_06060 [AUJ27982.1]
GH8
  Lh8627_08835 (fragment) [AUJ28417.1]
  Lh8627_08840 (fragment) [AUJ28418.1]
GH25
  Lh8627_01885 [AUJ27312.1]
  Lh8627_05535 [AUJ27905.1]
GH31
  Lh8627_08665 [AUJ28383.1]
GH32
  Lh8627_01125 (fragment) [AUJ27201.1]
GH73
  Lh8627_01460 [AUJ27249.1]
  Lh8627_08525 [AUJ28358.1]
GH170
  Lh8627_09895 [AUJ28582.1]
GT1
  Lh8627_09265 (fragment) [AUJ28483.1]
  Lh8627_09270 (fragment) [AUJ28484.1]
GT2
  Lh8627_09285 [AUJ28487.1]
  Lh8627_08745 [AUJ28399.1]
  Lh8627_02870 [AUJ27469.1]
  Lh8627_09275 [AUJ28485.1]
  Lh8627_09305 [AUJ28715.1]
GT4
  Lh8627_01410 [AUJ27241.1]
  Lh8627_06930 [AUJ28116.1]
  Lh8627_09280 [AUJ28486.1]
  Lh8627_09295 (fragment) [AUJ28489.1]
  Lh8627_06935 [AUJ28117.1]
  Lh8627_09290 (fragment) [AUJ28488.1]
GT8
  Lh8627_09005 [AUJ28441.1]
  Lh8627_09010 [AUJ28442.1]
GT26
  Lh8627_01405 [AUJ27240.1]
GT28
  Lh8627_02975 [AUJ27484.1]
GT32
  Lh8627_01445 [AUJ27247.1]
GT51
  Lh8627_04750 [AUJ27772.1]
  Lh8627_06575 [AUJ28067.1]
GT119
  Lh8627_03095 [AUJ27507.1]
  Lh8627_02700 [AUJ27444.1]
GT125
  Lh8627_09300 [AUJ28490.1]
CE9
  Lh8627_01285 [AUJ27227.1]
CBM50
  Lh8627_03835 [AUJ27621.1]

Together, these records describe Lactobacillus helveticus FAM8627.